Nitrogen metabolism in Lineolata rhizophorae

Class: Energy metabolism. Proteins placed by automatic annotation (unreviewed entries).

Member: glutamate synthase (NADH) (EC 1.4.1.14). Genes: BDY21DRAFT_368389 (A0A6A6PEY2)
  2 L-glutamate + NAD(+) = L-glutamine + 2-oxoglutarate + NADH + H(+) [RHEA:13753]
